Glycine, serine and threonine metabolism - Salinicoccus sp. HZC-1
KEGG pathway sahz00260
Organism: Salinicoccus sp. HZC-1 (Prokaryotes > Bacteria > Bacilli > Salinicoccus)
Derived from the reference map by orthology, which does not show that the pathway is active here.
Only part of this genome's gene assignments is listed here.
Class: Metabolism > Amino acid metabolism

Threonine biosynthesis, aspartate => homoserine => threonine (module M00018, partly present)
Step 1: L-Aspartate => 4-Phospho-L-aspartate. Reaction R00480.
Step 2: 4-Phospho-L-aspartate => L-Aspartate 4-semialdehyde. Reaction R02291.
Step 3: L-Aspartate 4-semialdehyde <=> L-Homoserine. L-Homoserine + NAD+ <=> L-Aspartate 4-semialdehyde + NADH + H+ (R01773, EC 1.1.1.3). Catalysed by homoserine dehydrogenase: ACKRAT_06200. Alternatively: L-Homoserine + NADP+ <=> L-Aspartate 4-semialdehyde + NADPH + H+ (R01775, EC 1.1.1.3). Catalysed by homoserine dehydrogenase: ACKRAT_06200.
Step 4: L-Homoserine => O-Phospho-L-homoserine. ATP + L-Homoserine <=> ADP + O-Phospho-L-homoserine (R01771, EC 2.7.1.39). Catalysed by homoserine kinase: thrB (ACKRAT_06210).
Step 5: O-Phospho-L-homoserine => L-Threonine. O-Phospho-L-homoserine + H2O <=> L-Threonine + Orthophosphate (R01466, EC 4.2.3.1). Catalysed by threonine synthase: thrC (ACKRAT_06205).

Glycine cleavage system (module M00621, partly present)
Step 1: Glycine + Lipoylprotein => [Protein]-S8-aminomethyldihydrolipoyllysine + CO2. Reaction R03425.
Step 2: [Protein]-S8-aminomethyldihydrolipoyllysine + Tetrahydrofolate <=> Dihydrolipoylprotein + 5,10-Methylenetetrahydrofolate + Ammonia (R04125, EC 2.1.2.10). Catalysed by glycine cleavage system T protein (aminomethyltransferase): gcvT (ACKRAT_06755).
Step 3: Dihydrolipoylprotein => Lipoylprotein. Dihydrolipoylprotein + NAD+ <=> Lipoylprotein + NADH + H+ (R03815, EC 1.8.1.4). Catalysed by dihydrolipoyl dehydrogenase: lpdA (ACKRAT_04740), lpdA (ACKRAT_06880).
Step 4: From the substrate of step 2: Glycine + Tetrahydrofolate => Ammonia + 5,10-Methylenetetrahydrofolate. Glycine + Tetrahydrofolate + NAD+ <=> 5,10-Methylenetetrahydrofolate + Ammonia + CO2 + NADH + H+ (R01221, EC 1.4.1.27). Catalysed by dihydrolipoyl dehydrogenase: lpdA; glycine cleavage system T protein (aminomethyltransferase): gcvT; glycine cleavage system H protein: gcvH (ACKRAT_02495).

Further reactions
* Sarcosine => Glycine. Sarcosine + H2O + Oxygen <=> Glycine + Formaldehyde + Hydrogen peroxide (R00610, EC 1.5.3.1). Catalysed by sarcosine oxidase: solA (ACKRAT_12880).
* Glycine <=> L-Serine. 5,10-Methylenetetrahydrofolate + Glycine + H2O <=> Tetrahydrofolate + L-Serine (R00945, EC 2.1.2.1). Catalysed by glycine hydroxymethyltransferase: glyA (ACKRAT_12140).
* L-Serine => L-Tryptophan. L-Serine + Indoleglycerol phosphate <=> L-Tryptophan + D-Glyceraldehyde 3-phosphate + H2O (R02722, EC 4.2.1.20). Catalysed by tryptophan synthase alpha chain: trpA (ACKRAT_02895); tryptophan synthase beta chain: trpB (ACKRAT_02890).
* D-Glycerate => 2-Phospho-D-glycerate. D-Glycerate + ATP <=> 2-Phospho-D-glycerate + ADP (R08572, EC 2.7.1.165). Catalysed by glycerate 2-kinase: ACKRAT_12295, ACKRAT_13470.
* 2-Phospho-D-glycerate <=> 3-Phospho-D-glycerate (R01518, EC 5.4.2.12). Catalysed by 2,3-bisphosphoglycerate-independent phosphoglycerate mutase: gpmI (ACKRAT_02435).
